# Dual specificity mitogen-activated protein kinase kinase 4 and Phosphate (Dual specificity mitogen-activated protein kinase kinase 6, MAP2K6, UniProt Q5E9X2)

Organism: Bos taurus
Cofactors: Phosphate
EC: 2.7.12.2

## Regulation
Mitogen-activated protein kinase kinase kinase 1 without Magnesium activates (+) Dual specificity mitogen-activated protein kinase kinase 4 and Phosphate
Dual specificity mitogen-activated protein kinase kinase 4 and Phosphate activates (+) Mitogen-activated protein kinase 8 with Phosphate
[Mitogen-activated protein kinase kinase kinase 7:TAB Complex] activates (+) Dual specificity mitogen-activated protein kinase kinase 4 and Phosphate
Dual specificity mitogen-activated protein kinase kinase 4 and Phosphate activates (+) Mitogen-activated protein kinase 8 without Magnesium

## Function
Dual specificity protein kinase which acts as an essential component of the MAP kinase signal transduction pathway. With MAP3K3/MKK3, catalyzes the concomitant phosphorylation of a threonine and a tyrosine residue in the MAP kinases p38 MAPK11, MAPK12, MAPK13 and MAPK14 and plays an important role in the regulation of cellular responses to cytokines and all kinds of stresses. Especially, MAP2K3/MKK3 and MAP2K6/MKK6 are both essential for the activation of MAPK11 and MAPK13 induced by environmental stress, whereas MAP2K6/MKK6 is the major MAPK11 activator in response to TNF. MAP2K6/MKK6 also phosphorylates and activates PAK6. The p38 MAP kinase signal transduction pathway leads to direct activation of transcription factors. Nuclear targets of p38 MAP kinase include the transcription factors ATF2 and ELK1. Within the p38 MAPK signal transduction pathway, MAP3K6/MKK6 mediates phosphorylation of STAT4 through MAPK14 activation, and is therefore required for STAT4 activation and STAT4-regulated gene expression in response to IL-12 stimulation. The pathway is also crucial for IL-6-induced SOCS3 expression and down-regulation of IL-6-mediated gene induction; and for IFNG-dependent gene transcription. Has a role in osteoclast differentiation through NF-kappa-B transactivation by TNFSF11, and in endochondral ossification and since SOX9 is another likely downstream target of the p38 MAPK pathway. MAP2K6/MKK6 mediates apoptotic cell death in thymocytes. Acts also as a regulator for melanocytes dendricity, through the modulation of Rho family GTPases (By similarity).